Pyridoxine 5'-phosphate biosynthesis in Candidatus Nitrospira nitrosa

Class: Cofactor biosynthesis. Proteins placed by automatic annotation (unreviewed entries).

Sub-pathway: pyridoxine 5'-phosphate from D-erythrose 4-phosphate
Step 4 of 5: 4-hydroxythreonine-4-phosphate dehydrogenase (EC 1.1.1.262). Genes: pdxA (COMA1_11279, A0A0S4LA50)
  4-(phosphooxy)-L-threonine + NAD(+) = 3-amino-2-oxopropyl phosphate + CO2 + NADH [RHEA:32275]
Step 5 of 5: pyridoxine 5'-phosphate synthase (EC 2.6.99.2). Genes: pdxJ (COMA1_11175, A0A0S4LA33)
  3-amino-2-oxopropyl phosphate + 1-deoxy-D-xylulose 5-phosphate = pyridoxine 5'-phosphate + phosphate + 2 H2O + H(+) [RHEA:15265]
